# Vancomycin resistance - Flavobacterium sediminis
KEGG pathway fse01502
Organism: Flavobacterium sediminis (Prokaryotes > Bacteria > Bacteroidota > Flavobacterium)
The steps and any description are KEGG's general ones. This genome's genes are matched to them by orthology.
Only part of this genome's gene assignments is listed here.
Class: Human Diseases > Drug resistance: antimicrobial

[Genes]
DI487_09620: phospho-N-acetylmuramoyl-pentapeptide-transferase [K01000; EC 2.7.8.13]
DI487_05815: bifunctional UDP-N-acetylmuramoyl-tripeptide:D-alanyl-D-alanine ligase/alanine racemase [K01798; EC 5.1.1.1, 6.3.2.10]
DI487_14025: D-alanine--D-alanine ligase [K01921; EC 6.3.2.4]
DI487_04340: UDP-N-acetylmuramoyl-tripeptide--D-alanyl-D-alanine ligase [K01929; EC 6.3.2.10]
murG (DI487_09635): undecaprenyldiphospho-muramoylpentapeptide beta-N-acetylglucosaminyltransferase [K02563; EC 2.4.1.227]
